Organism: Helianthus annuus
Source: MapMan bin assignment (PLAZA 5.0)

Genes assigned to this bin (24):
HanXRQChr15g0481181, HanXRQChr15g0473241, HanXRQChr10g0288151, HanXRQChr07g0193631, HanXRQChr04g0116251, HanXRQChr14g0439981, HanXRQChr10g0312221, HanXRQChr15g0473931, HanXRQChr10g0288141, HanXRQChr05g0153151, HanXRQChr09g0247761, HanXRQChr01g0016031, HanXRQChr17g0566921, HanXRQChr07g0193621, HanXRQChr17g0534031, HanXRQChr15g0481221, HanXRQChr01g0019681, HanXRQChr15g0481251, HanXRQChr11g0343821, HanXRQChr15g0490031, HanXRQChr02g0050931, HanXRQChr15g0481191, HanXRQChr08g0229901, HanXRQChr17g0534041

MapMan bin: Solute transport > channels > MIP family > Nodulin-26-like intrinsic protein (NIP)
Identifier: 24.3.1.1
Parent bin: Solute transport > channels > MIP family
